Organism: Streptoalloteichus hindustanus. Proteins placed by automatic annotation (unreviewed entries).

Sub-pathway: (R)-pantoate from 3-methyl-2-oxobutanoate
Step 1 of 2: 3-methyl-2-oxobutanoate hydroxymethyltransferase (EC 2.1.2.11). Genes: panB (SAMN05444320_11690, A0A1M5NRW2)
  (6R)-5,10-methylene-5,6,7,8-tetrahydrofolate + 3-methyl-2-oxobutanoate + H2O = 2-dehydropantoate + (6S)-5,6,7,8-tetrahydrofolate [RHEA:11824]

Sub-pathway: beta-alanine from L-aspartate
Step 1 of 1: aspartate 1-decarboxylase (EC 4.1.1.11). Genes: panD (SAMN05444320_101955, A0A1M4W070)
  L-aspartate + H(+) = beta-alanine + CO2 [RHEA:19497]

Sub-pathway: (R)-pantothenate from (R)-pantoate and beta-alanine
Step 1 of 1: pantoate--beta-alanine ligase (AMP-forming) (EC 6.3.2.1). Genes: panC (SAMN05444320_101954, A0A1M4W091)
  (R)-pantoate + beta-alanine + ATP = (R)-pantothenate + AMP + diphosphate + H(+) [RHEA:10912]

Pathway: (R)-pantothenate biosynthesis (cofactor biosynthesis) in Streptoalloteichus hindustanus.
